Acylcarnitine 6-Oxononanoylcarnitine (SMP0123458, PW124914)

Organism: Homo sapiens
Category: Metabolite Pathway / Metabolic

Summary
6-Oxononanoylcarnitine is an acylcarnitine. The general role of acylcarnitines is to transport acyl-groups, organic acids and fatty acids, from the cytoplasm into the mitochondria so that they can be broken down to produce energy. As part of this process, 6-oxononanoic acid is first transported into the cell via the long-chain fatty acid transport protein 1 (FATP1). Once inside the cell it undergoes a reaction to form an acyl-CoA derivative called 6-oxononanoyl-CoA. This reaction is facilitated by the long-chain fatty-acid CoA ligase 1 protein, which adds a CoA moiety to appropriate acyl groups. Many acyl-CoA groups will then further react with other zwitterionic compounds such as carnitine (to form acylcarnitines) and amino acids (to form acyl amides). The carnitine needed to form acylcarnitines inside the cell is transported into the cell by the organic cation/carnitine transporter 2. In forming an acylcarnitine derivative, 6-oxononanoyl-CoA reacts with L-carnitine to form 6-oxononanoylcarnitine. This reaction is catalyzed by carnitine O-palmitoyltransferase. This enzyme resides in the mitochondrial outer membrane. While this reaction takes place, the 6-oxononanoylcarnitine is moved into the mitochondrial intermembrane space. Following the reaction, the newly synthesized acylcarnitine is transported into the mitochondrial matrix by a mitochondrial carnitine/acylcarnitine carrier protein found in the mitochondrial inner membrane. Once in the matrix, 6-oxononanoylcarnitine can react with the carnitine O-palmitoyltransferase 2 enzyme found in the mitochondrial inner membrane to once again form 6-oxononanoyl-CoA and L-carnitine. 6-Oxononanoyl-CoA then enters into the mitochondrial beta-oxidation pathway to form aceytl-CoA. Acetyl-CoA can go on to enter the TCA cycle, or it can react with L-carnitine to form L-acetylcarnitine in a reaction catalyzed by Carnitine O-acetyltransferase. This reaction can occur in both directions, and L-acetylcarnitine and CoA can react to form acetyl-CoA and L-carnitine in certain circumstances. Finally, acetyl-CoA in the cytosol can be catalyzed by acetyl-CoA carboxylase 1 to form malonyl-CoA, which inhibits the action of carnitine O-palmitoyltransferase 1, thereby preventing 6-oxononanoylcarnitine from forming and thereby preventing it from being transported into the mitochondria.

Proteins
Carnitine O-palmitoyltransferase 1, liver isoform (CPT1A, P50416); Long-chain fatty acid transport protein 1 (SLC27A1, Q6PCB7); Mitochondrial carnitine/acylcarnitine carrier protein (SLC25A20, O43772); Long-chain-fatty-acid--CoA ligase 1 (ACSL1, P33121); Acetyl-CoA carboxylase 1 (ACACA, Q13085); Malonyl-CoA decarboxylase, mitochondrial (MLYCD, O95822); Carnitine O-palmitoyltransferase 2, mitochondrial (CPT2, P23786); Carnitine O-acetyltransferase (CRAT, P43155); Transporter

Genes in the diagram
SLC22A5

Compounds and other labels in the diagram
Acetyl-CoA; Adenosine monophosphate; Adenosine triphosphate; Biotin; Carbon dioxide; Coenzyme A; Fatty Acids; L-Acetylcarnitine; L-Carnitine; Magnesium; Malonyl-CoA; Manganese; Pyrophosphate

Reactions among these elements
1. Malonyl-CoA => Acetyl-CoA + Carbon dioxide; enzyme: Malonyl-CoA decarboxylase, mitochondrial (MLYCD)
2. Acetyl-CoA + L-Carnitine <=> L-Acetylcarnitine + Coenzyme A; enzyme: Carnitine O-acetyltransferase (CRAT)
3. L-Acetylcarnitine + L-Carnitine => Acetyl-CoA + Coenzyme A; enzyme: Carnitine O-acetyltransferase (CRAT)
4. Acetyl-CoA => Malonyl-CoA; enzyme: Acetyl-CoA carboxylase 1 (ACACA)

References
PMID 1607358, PMID 8584017, PMID 14702039, PMID 12189492, PMID 7892212